Carbohydrate-active enzymes of one genome, by CAZy family (locus or protein name [GenBank protein]).
Glycoside Hydrolases (GH) in 37 proteins; GlycosylTransferases (GT) in 55 proteins; Polysaccharide Lyases (PL) in 2 proteins; Carbohydrate Esterases (CE) in 4 proteins; Auxiliary Activitys (AA) in 1 proteins; Carbohydrate-Binding Modules (CBM) in 9 proteins

GH3
  DJ564_10850 [AWM91287.1]
  DJ564_07670 [AWM90711.1]
GH13
  DJ564_15130 [AWM92062.1]
  DJ564_18690 (TreS) [AWM92693.1]
  DJ564_26615 (TreC) [AWM94099.1]
  DJ564_15065 (TreS) [AWM92049.1]
  DJ564_15060 [AWM92048.1]
GH15
  DJ564_22455 [AWM93345.1]
GH16
  DJ564_18675 [AWM92690.1]
GH17
  DJ564_09505 [AWM91042.1]
GH17+GT2
  DJ564_06735 [AWM90537.1]
GH18
  DJ564_12445 [AWM91577.1]
GH19
  DJ564_07055 [AWM90598.1]
GH23
  DJ564_23230 [AWM93489.1]
  DJ564_20925 [AWM93073.1]
  DJ564_06280 [AWM90454.1]
  DJ564_10775 [AWM91273.1]
GH23+CBM50+CBM50
  DJ564_14625 [AWM91966.1]
GH32
  DJ564_16120 [AWM92246.1]
GH33
  DJ564_18800 [AWM92707.1]
GH50
  DJ564_07345 [AWM90651.1]
GH73
  DJ564_09035 [AWM90953.1]
GH77
  DJ564_15135 (MalQ) [AWM92063.1]
GH102
  DJ564_30420 [AWM94792.1]
GH103
  DJ564_28790 (MltB) [AWM94491.1]
  DJ564_28755 [AWM94484.1]
GH166+CE21
  DJ564_04780 [AWM90173.1]
GH186
  DJ564_02835 [AWM89815.1]
  DJ564_06450 (MdoD) [AWM90487.1]
GHnc
  DJ564_10985 [AWM91312.1]
  DJ564_23900 (MltG) [AWM93612.1]
  DJ564_28785 [AWM94490.1]
GT2
  DJ564_23360 [AWM93512.1]
  DJ564_23450 [AWM93524.1]
  DJ564_15100 [AWM92056.1]
  DJ564_18660 [AWM92687.1]
  DJ564_20715 [AWM93041.1]
  DJ564_20710 [AWM93040.1]
  DJ564_16955 [AWM92387.1]
  DJ564_05995 [AWM90402.1]
  DJ564_02840 [AWM89816.1]
  DJ564_03435 [AWM89927.1]
  DJ564_08240 [AWM90815.1]
  DJ564_03185 [AWM89881.1]
GT2+GT2
  DJ564_09100 [AWM90965.1]
GT2+GT2+GT4
  DJ564_09050 [AWM90956.1]
GT4
  DJ564_23400 (fragment) [AWM93518.1]
  DJ564_25665 [AWM95255.1]
  DJ564_20700 [AWM93038.1]
  DJ564_18645 [AWM92684.1]
  DJ564_23435 [AWM93521.1]
  DJ564_18650 [AWM92685.1]
  DJ564_00790 [AWM89438.1]
  DJ564_05605 [AWM90328.1]
  DJ564_11000 [AWM91315.1]
  DJ564_00830 [AWM89446.1]
  DJ564_04805 [AWM90178.1]
  DJ564_00835 [AWM89447.1]
  DJ564_00795 [AWM89439.1]
  DJ564_03375 [AWM89916.1]
  DJ564_00825 [AWM89445.1]
  DJ564_03430 [AWM89926.1]
  DJ564_03410 [AWM89922.1]
GT5
  DJ564_15145 [AWM92065.1]
GT9
  DJ564_03370 (WaaC) [AWM89915.1]
  DJ564_03365 (WaaF) [AWM89914.1]
GT19
  DJ564_06855 [AWM90561.1]
GT26
  DJ564_18640 [AWM92683.1]
GT28
  DJ564_27155 (MurG) [AWM94195.1]
GT30
  DJ564_03485 [AWM89937.1]
GT35
  DJ564_02715 [AWM89791.1]
GT44
  DJ564_04150 [AWM95089.1]
  DJ564_04145 [AWM90060.1]
GT51
  DJ564_30750 [AWM94855.1]
  DJ564_27800 (MrcB) [AWM94310.1]
  DJ564_03005 [AWM89847.1]
GT83
  DJ564_16970 [AWM92390.1]
GT84+GH189+GH94
  DJ564_18955 [AWM92736.1]
GT104
  DJ564_23105 (EarP) [AWM93465.1]
GT119
  DJ564_27160 (FtsW) [AWM94196.1]
  DJ564_28795 [AWM94492.1]
GT121
  DJ564_03445 [AWM89929.1]
  DJ564_20705 [AWM93039.1]
GTnc
  DJ564_15625 [AWM92152.1]
  DJ564_09120 (PseG) [AWM90969.1]
PL5
  DJ564_05965 [AWM90396.1]
PL7
  DJ564_30335 [AWM94776.1]
CE4
  DJ564_10045 (PuuE) [AWM91137.1]
CE9
  DJ564_06310 (NagA) [AWM90460.1]
CE11
  DJ564_27125 [AWM94189.1]
AA10
  DJ564_12440 [AWM91576.1]
CBM20
  DJ564_13115 [AWM91698.1]
CBM48+GH13
  DJ564_15120 (GlgX) [AWM92060.1]
  DJ564_15070 [AWM92050.1]
  DJ564_15140 (TreZ) [AWM92064.1]
CBM50
  DJ564_03665 [AWM89971.1]
  DJ564_01130 [AWM89501.1]
  DJ564_02300 [AWM89716.1]
  DJ564_06940 [AWM90578.1]

Together, these records describe Pseudomonas sp. 31-12.